L-arginine degradation via AST pathway in Chromobacterium alticapitis

Class: Amino-acid degradation. Proteins placed by automatic annotation (unreviewed entries).

Sub-pathway: L-glutamate and succinate from L-arginine
Step 2 of 5: N-succinylarginine dihydrolase (EC 3.5.3.23). Genes: astB (C2I19_07545, A0A2S5DHQ7)
  N(2)-succinyl-L-arginine + 2 H2O + 2 H(+) = N(2)-succinyl-L-ornithine + 2 NH4(+) + CO2 [RHEA:19533]
Step 4 of 5: succinylglutamate-semialdehyde dehydrogenase (EC 1.2.1.71). Genes: astD (C2I19_07540, A0A2S5DHY3)
  N-succinyl-L-glutamate 5-semialdehyde + NAD(+) + H2O = N-succinyl-L-glutamate + NADH + 2 H(+) [RHEA:10812]
Step 5 of 5: succinylglutamate desuccinylase (EC 3.5.1.96). Genes: astE (C2I19_16880, A0A2S5DCT1)
  N-succinyl-L-glutamate + H2O = L-glutamate + succinate [RHEA:15169]
